EMBL GEMs uncultured Termite group 1 bacterium phylotype Rs D17: Methionine Metabolism
Organism: uncultured Termite group 1 bacterium phylotype Rs D17
10 reactions and 5 genes.
The model file names no subsystems; reactions are grouped by the subsystem or pathway that their identifiers have in BiGG, VMH, KEGG or MetaCyc, so a group may be only a fragment of its pathway.

1. Homoserine O trans acetylase, EC 2.3.1.31
   Acetyl-CoA + L-Homoserine <=> Coenzyme A + O Acetyl L homoserine  (cytosol)

2. O acetylhomoserine  thiol  lyase, EC 2.5.1.49
   Hydrogen sulfide + O Acetyl L homoserine => Acetate + H+ + L-Homocysteine  (cytosol)

3. Adenosylhomocysteinase, EC 3.3.1.1
   S-Adenosyl-L-homocysteine + H2O <=> Adenosine + L-Homocysteine  (cytosol)
   Genes: WP_095558992.1

4. Homocysteine S-methyltransferase, EC 2.1.1.10
   S-Adenosyl-L-methionine + L-Homocysteine => S-Adenosyl-L-homocysteine + H+ + L-Methionine  (cytosol)

5. Cytosine 5 methyltransferase, EC 2.1.1.37
   S-Adenosyl-L-methionine + Cytosine <=> S-Adenosyl-L-homocysteine + H+ + 5-Methylcytosine  (cytosol)

6. Methionine adenosyltransferase, EC 2.5.1.6
   ATP + H2O + L-Methionine => S-Adenosyl-L-methionine + Phosphate + Diphosphate  (cytosol)
   Genes: WP_015423628.1

7. Methionine oxidation (spontaneous)
   Hydrogen peroxide + L-Methionine => H2O + L-Methionine Sulfoxide  (cytosol)
   Genes: none (spontaneous)

8. L-methionine-S-oxide reductase, EC 1.8.4.14
   L-Methionine Sulfoxide + Reduced thioredoxin => H2O + L-Methionine + Oxidized thioredoxin  (cytosol)

9. Methionine synthase, EC 2.1.1.13
   5-Methyltetrahydrofolate + L-Homocysteine => H+ + L-Methionine + 5,6,7,8-Tetrahydrofolate  (cytosol)
   Genes: WP_015423591.1 or WP_095558674.1 or WP_095558675.1

10. METS, EC 2.1.1.13
   5-Methyltetrahydrofolate + L-Homocysteine => L-Methionine + 5,6,7,8-Tetrahydrofolate  (cytosol)
   Genes: WP_095558675.1